SLC6A1
Organism: Homo sapiens
Evidence: text mining, prediction, high-throughput screens or automatic expansion of pathway diagrams; not curated as such by hand
Identifier: P30531
Protein name: Sodium- and chloride-dependent GABA transporter 1

Text-mined or predicted regulation:
IGF1R (Insulin-like growth factor 1 receptor) acts on SLC6A1 [NetworKIN; PMID 17570479]
THRA (Thyroid hormone receptor alpha) induces transcription of SLC6A1 [GEREDB; PMID 17761765]
Transcription factors without a cited paper, each regulates transcription of SLC6A1: CEBPA, CTCF, E2F1, EGR1, ESR1, FOS, HNF4A, SOX2 [PAZAR, DoRothEA confidence D]; STAT1 [HOCOMOCO, PAZAR, DoRothEA confidence C]
Phosphorylation at Tyr107 by IGF1R [KEA; PMID 17570479]